Coenzyme A biosynthesis in Brucella canis ATCC 23365

Class: Cofactor biosynthesis. Proteins placed by automatic annotation (unreviewed entries).

Sub-pathway: CoA from (R)-pantothenate
Step 3 of 5: phosphopantothenoylcysteine decarboxylase (EC 4.1.1.36); phosphopantothenate--cysteine ligase (CTP) (EC 6.3.2.5). Genes: coaBC (BCAN_B1086, A9MCZ0)
  N-[(R)-4-phosphopantothenoyl]-L-cysteine + H(+) = (R)-4'-phosphopantetheine + CO2 [RHEA:16793]
  (R)-4'-phosphopantothenate + L-cysteine + CTP = N-[(R)-4-phosphopantothenoyl]-L-cysteine + CMP + diphosphate + H(+) [RHEA:19397]
Step 5 of 5: dephospho-CoA kinase (EC 2.7.1.24). Genes: coaE (BCAN_A2116, A9M9Q5)
  3'-dephospho-CoA + ATP = ADP + CoA + H(+) [RHEA:18245]
